# C5-Branched dibasic acid metabolism - Pseudarthrobacter defluvii
KEGG pathway pdel00660
Organism: Pseudarthrobacter defluvii (Prokaryotes > Bacteria > Actinomycetota > Pseudarthrobacter)
Genes are placed on KEGG's reference pathway by orthology. The organism may not use every step.
Only part of this genome's gene assignments is listed here.
Class: Metabolism > Carbohydrate metabolism

## Isoleucine biosynthesis, pyruvate => 2-oxobutanoate (module M00535, partly present)
(1) Pyruvate => (R)-2-Methylmalate. Reaction R07399.
(2) (R)-2-Methylmalate <=> 2-Methylmaleate. (R)-2-Methylmalate <=> 2-Methylmaleate + H2O (R03896, EC 4.2.1.35). Catalysed by 3-isopropylmalate/(R)-2-methylmalate dehydratase large subunit: leuC (JCQ34_11355); 3-isopropylmalate/(R)-2-methylmalate dehydratase small subunit: leuD (JCQ34_11350).
(3) 2-Methylmaleate <=> D-erythro-3-Methylmalate. 2-Methylmaleate + H2O <=> D-erythro-3-Methylmalate (R03898, EC 4.2.1.35). Catalysed by 3-isopropylmalate/(R)-2-methylmalate dehydratase large subunit: leuC; 3-isopropylmalate/(R)-2-methylmalate dehydratase small subunit: leuD.
(4) D-erythro-3-Methylmalate <=> 2-Oxobutanoate. 2-Oxobutanoate + CO2 + NADH + H+ <=> D-erythro-3-Methylmalate + NAD+ (R00994, EC 1.1.1.85). Catalysed by 3-isopropylmalate dehydrogenase: JCQ34_11425.

## Further reactions
- Pyruvate => Parapyruvate. Parapyruvate <=> 2 Pyruvate (R00008, EC 4.1.3.17). Catalysed by 4-hydroxy-4-methyl-2-oxoglutarate aldolase: ligK (JCQ34_18955).
- Pyruvate => (S)-2-Acetolactate. (S)-2-Acetolactate + CO2 <=> 2 Pyruvate (R00226, EC 2.2.1.6). Catalysed by acetolactate synthase I/II/III large subunit: JCQ34_04095, JCQ34_11460; acetolactate synthase I/III small subunit: ilvN (JCQ34_11455).
- Itaconate <=> Itaconyl-CoA. ATP + Itaconate + CoA <=> ADP + Orthophosphate + Itaconyl-CoA (R02404, EC 6.2.1.5). Catalysed by succinyl-CoA synthetase alpha subunit: sucD (JCQ34_03935); succinyl-CoA synthetase beta subunit: sucC (JCQ34_03930).
